Organism: Sinirhodobacter HNIBRBA609, genome GCF_027594485.1 (Alphaproteobacteria); 31 of 33 orthologous groups of one pathway present.

- RplA, Ribosomal protein L1 (COG0081): O5O51_RS02685 (WP_218630899.1, 232 aa)
- RplB, Ribosomal protein L2 (COG0090): O5O51_RS02780 (WP_218630881.1, 278 aa)
- RplC, Ribosomal protein L3 (COG0087): O5O51_RS02760 (WP_218630885.1, 239 aa)
- RplD, Ribosomal protein L4 (COG0088): O5O51_RS02765 (WP_218630884.1, 206 aa)
- RplE, Ribosomal protein L5 (COG0094): O5O51_RS02825 (WP_218630874.1, 185 aa)
- RplF, Ribosomal protein L6P/L9E (COG0097): O5O51_RS02840 (WP_218630871.1, 177 aa)
- RplI, Ribosomal protein L9 (COG0359): O5O51_RS06670 (WP_218629202.1, 190 aa)
- RplJ, Ribosomal protein L10 (COG0244): O5O51_RS02690 (WP_218630898.1, 171 aa)
- RplK, Ribosomal protein L11 (COG0080): O5O51_RS02680 (WP_218630900.1, 150 aa)
- RplL, Ribosomal protein L7/L12 (COG0222): O5O51_RS02695 (WP_233677473.1, 124 aa)
- RplM, Ribosomal protein L13 (COG0102): O5O51_RS04810 (WP_233677493.1, 153 aa)
- RplO, Ribosomal protein L15 (COG0200): O5O51_RS02865 (WP_218630866.1, 156 aa)
- RplP, Ribosomal protein L16/L10AE (COG0197): O5O51_RS02800 (WP_218630877.1, 137 aa)
- RplQ, Ribosomal protein L17 (COG0203): O5O51_RS02895 (WP_218630861.1, 139 aa)
- RplR, Ribosomal protein L18 (COG0256): O5O51_RS02845 (WP_218630870.1, 119 aa)
- RplS, Ribosomal protein L19 (COG0335): O5O51_RS01260 (WP_218629911.1, 123 aa)
- RplT, Ribosomal protein L20 (COG0292): O5O51_RS01765 (WP_218631129.1, 121 aa)
- RplU, Ribosomal protein L21 (COG0261): O5O51_RS09085 (WP_260014731.1, 128 aa)
- RplV, Ribosomal protein L22 (COG0091): O5O51_RS02790 (WP_218630879.1, 126 aa)
- RplW, Ribosomal protein L23 (COG0089): O5O51_RS02770 (WP_218630883.1, 98 aa)
- RplX, Ribosomal protein L24 (COG0198): O5O51_RS02820 (WP_301654565.1, 101 aa)
- RplY, Ribosomal protein L25 (general stress protein Ctc) (COG1825): O5O51_RS09410 (WP_218629629.1, 203 aa)
- RpmA, Ribosomal protein L27 (COG0211): O5O51_RS02705 (WP_301654561.1, 1408 aa), O5O51_RS09080 (WP_218629689.1, 89 aa)
- RpmB, Ribosomal protein L28 (COG0227): O5O51_RS13720 (WP_218628912.1, 95 aa)
- RpmC, Ribosomal protein L29 (COG0255): O5O51_RS02805 (WP_038144431.1, 66 aa)
- RpmD, Ribosomal protein L30/L7E (COG1841): O5O51_RS02855 (WP_218630868.1, 62 aa)
- RpmE, Ribosomal protein L31 (COG0254): O5O51_RS01255 (WP_218629912.1, 73 aa)
- RpmF, Ribosomal protein L32 (COG0333): O5O51_RS09120 (WP_218629682.1, 68 aa)
- RpmH, Ribosomal protein L34 (COG0230): O5O51_RS13250 (WP_218628833.1, 44 aa)
- RpmI, Ribosomal protein L35 (COG0291): O5O51_RS01760 (WP_097068479.1, 66 aa)
- RpmJ, Ribosomal protein L36 (COG0257): O5O51_RS14520 (WP_038074920.1, 41 aa)
Not found in this genome: RplN (COG0093), RpmG (COG0267)

Pathway or system: Ribosome 50S subunit.
